Tetrahydrofolate interconversion in Roseovarius indicus

Class: One-carbon metabolism. Proteins placed by automatic annotation (unreviewed entries).

Member: glycine hydroxymethyltransferase (EC 2.1.2.1); D-alanine 2-hydroxymethyltransferase (EC 2.1.2.7). Genes: glyA (XM52_17990, A0A0T5P5D8)
  (6R)-5,10-methylene-5,6,7,8-tetrahydrofolate + glycine + H2O = (6S)-5,6,7,8-tetrahydrofolate + L-serine [RHEA:15481]
  (6R)-5,10-methylene-5,6,7,8-tetrahydrofolate + D-alanine + H2O = 2-methylserine + (6S)-5,6,7,8-tetrahydrofolate [RHEA:10064]
Member: methylenetetrahydrofolate reductase (NADH) (EC 1.5.1.54); methylenetetrahydrofolate reductase [NAD(P)H] (EC 1.5.1.20). Genes: metF (XM52_20455, A0A0T5P494), metF (XM52_20390, A0A0T5P4S5)
  (6S)-5-methyl-5,6,7,8-tetrahydrofolate + NAD(+) = (6R)-5,10-methylene-5,6,7,8-tetrahydrofolate + NADH + H(+) [RHEA:19821]
Member: formate--tetrahydrofolate ligase (EC 6.3.4.3). Genes: fhs (XM52_18300, A0A0T5P5S9)
  (6S)-5,6,7,8-tetrahydrofolate + formate + ATP = (6R)-10-formyltetrahydrofolate + ADP + phosphate [RHEA:20221]
Member: methenyltetrahydrofolate cyclohydrolase (EC 3.5.4.9); methylenetetrahydrofolate dehydrogenase (NADP(+)) (EC 1.5.1.5). Genes: folD (XM52_18295, A0A0T5P5R7)
  (6R)-5,10-methenyltetrahydrofolate + H2O = (6R)-10-formyltetrahydrofolate + H(+) [RHEA:23700]
  (6R)-5,10-methylene-5,6,7,8-tetrahydrofolate + NADP(+) = (6R)-5,10-methenyltetrahydrofolate + NADPH [RHEA:22812]
